EMBL GEMs Pseudorhodobacter antarcticus KCTC 23700: Sulfur metabolism
Organism: Pseudorhodobacter antarcticus KCTC 23700
5 reactions and 4 genes.
The model file names no subsystems; reactions are grouped by the subsystem or pathway that their identifiers have in BiGG, VMH, KEGG or MetaCyc, so a group may be only a fragment of its pathway.

- Adenosine 5'-phosphosulfate + Reduced thioredoxin → AMP + 2 H+ + Sulfite + Oxidized thioredoxin in the cytosol. Adenosine 5'-phosphosulfate reductase; (EC 1.8.4.10), encoded by WP_050520010.1.
- 5 H+ + 3 NADPH + Sulfite → 3 H2O + Hydrogen sulfide + 3 NADP+ in the cytosol. Sulfite reductase (NADPH2) (EC 1.8.1.2), encoded by WP_050518254.1 and WP_050519984.1.
- Reduced FMN + O2 + Taurine → Aminoacetaldehyde + FMN + H+ + H2O + Sulfite in the cytosol. FMNH2 dependent monooxygenase, encoded by WP_050519260.1.
- 3 H2O + 3 NADP+ + Methanethiol ⇌ 4 H+ + Methanesulfonate + 3 NADPH in the cytosol. Metanesulfonate reductase  NADPH2 (EC 1.8.2.2), no gene assigned.
- 3 Menaquinol 8 [cytosol] + 2 H+ [periplasm] + Sulfite [periplasm] → 3 Menaquinone 8 [cytosol] + 3 H2O [periplasm] + Hydrogen sulfide [periplasm]. Sulfite reductase (menaquinol) periplasmic, no gene assigned.

Genes: WP_050520010.1, WP_050519260.1, WP_050518254.1, WP_050519984.1